Organism: Chenopodium quinoa
Source: MapMan bin assignment (MapMan store resource 546)

Pythosulfokine precursor polypeptide (4):
aur62004029-ra, aur62007537-ra, aur62033576-ra, aur62035001-ra

Pythosulfokine receptor (2):
aur62019446-ra, aur62036178-ra

MapMan bin: Phytohormone action > signalling peptides > NCRP (non-cysteine-rich-peptide) category > phytosulfokine activity
Identifier: 11.10.1.2
Parent bin: Phytohormone action > signalling peptides > NCRP (non-cysteine-rich-peptide) category
Child terms with annotated genes: Phytohormone action > signalling peptides > NCRP (non-cysteine-rich-peptide) category > phytosulfokine activity > pythosulfokine precursor polypeptide (PSK) (4); Phytohormone action > signalling peptides > NCRP (non-cysteine-rich-peptide) category > phytosulfokine activity > pythosulfokine peptide receptor (PSKR) (2)
